Organism: Arthrobacter globiformis NBRC 12137. Proteins placed by automatic annotation (unreviewed entries).

Member: pyridoxal 5'-phosphate synthase (glutamine hydrolyzing) (EC 4.3.3.6). Genes: pdxS (ARGLB_039_00140, H0QKS8)
  aldehydo-D-ribose 5-phosphate + D-glyceraldehyde 3-phosphate + L-glutamine = pyridoxal 5'-phosphate + L-glutamate + phosphate + 3 H2O + H(+) [RHEA:31507]
Member: pyridoxal 5'-phosphate synthase (glutamine hydrolyzing) (EC 4.3.3.6); glutaminase (EC 3.5.1.2). Genes: pdxT (ARGLB_039_00190, H0QKT3)
  aldehydo-D-ribose 5-phosphate + D-glyceraldehyde 3-phosphate + L-glutamine = pyridoxal 5'-phosphate + L-glutamate + phosphate + 3 H2O + H(+) [RHEA:31507]
  L-glutamine + H2O = L-glutamate + NH4(+) [RHEA:15889]

Pathway: pyridoxal 5'-phosphate biosynthesis (cofactor biosynthesis) in Arthrobacter globiformis NBRC 12137.
